Organism: Brucella pseudogrignonensis. Proteins placed by automatic annotation (unreviewed entries).

Sub-pathway: acetyl-CoA from acetate
Step 1 of 2: acetate kinase (EC 2.7.2.1). Genes: ackA (CEV34_1164, A0A256GMU3)
  acetate + ATP = acetyl phosphate + ADP [RHEA:11352]

Pathway: acetyl-CoA biosynthesis (metabolic intermediate biosynthesis) in Brucella pseudogrignonensis.
